Organism: Roseiarcus fermentans. Proteins placed by automatic annotation (unreviewed entries).

Member: ribonucleoside-diphosphate reductase (EC 1.17.4.1). Genes: DFR50_112135 (A0A366FEQ4), DFR50_112136 (A0A366FER4)
  a 2'-deoxyribonucleoside 5'-diphosphate + [thioredoxin]-disulfide + H2O = a ribonucleoside 5'-diphosphate + [thioredoxin]-dithiol [RHEA:23252]

Pathway: DNA replication (genetic information processing) in Roseiarcus fermentans.
